Pathway: Novobiocin biosynthesis - Amphritea japonica
KEGG pathway ajp00401
Organism: Amphritea japonica (Prokaryotes > Bacteria > other Gammaproteobacteria > Amphritea)
The steps and any description are KEGG's general ones. This genome's genes are matched to them by orthology.
Class: Metabolism > Biosynthesis of other secondary metabolites

Reactions
* L-Tyrosine <=> 3-(4-Hydroxyphenyl)pyruvate. L-Tyrosine + 2-Oxoglutarate <=> 3-(4-Hydroxyphenyl)pyruvate + L-Glutamate (R00734, EC 2.6.1.1, 2.6.1.9). Catalysed by aspartate aminotransferase: aspB (AMJAP_1167); aspartate aminotransferase: AMJAP_0118; histidinol-phosphate aminotransferase: AMJAP_0780, AMJAP_1959.
* Prephenate => 3-(4-Hydroxyphenyl)pyruvate. Prephenate + NAD+ <=> 3-(4-Hydroxyphenyl)pyruvate + CO2 + NADH + H+ (R01728, EC 1.3.1.12). Catalysed by cyclohexadieny/prephenate dehydrogenase / 3-phosphoshikimate 1-carboxyvinyltransferase: aroA (AMJAP_0781).
